L-lysine biosynthesis via DAP pathway in Rhizophagus irregularis

Class: Amino-acid biosynthesis. Proteins placed by automatic annotation (unreviewed entries).

Other members. Genes: RhiirA4_551246 (A0A2I1HUL3)
